Organism: Mycobacterium seoulense. Proteins placed by automatic annotation (unreviewed entries).

Sub-pathway: UDP-N-acetyl-alpha-D-glucosamine from N-acetyl-alpha-D-glucosamine 1-phosphate
Step 1 of 1: UDP-N-acetylglucosamine diphosphorylase (EC 2.7.7.23); glucosamine-1-phosphate N-acetyltransferase (EC 2.3.1.157). Genes: glmU (MSEO_27840, A0A7I7P0L2)
  N-acetyl-alpha-D-glucosamine 1-phosphate + UTP + H(+) = UDP-N-acetyl-alpha-D-glucosamine + diphosphate [RHEA:13509]
  alpha-D-glucosamine 1-phosphate + acetyl-CoA = N-acetyl-alpha-D-glucosamine 1-phosphate + CoA + H(+) [RHEA:13725]

Pathway: UDP-N-acetyl-alpha-D-glucosamine biosynthesis (nucleotide-sugar biosynthesis) in Mycobacterium seoulense.
